L-arginine biosynthesis in Salmonirosea aquatica

Class: Amino-acid biosynthesis. Proteins placed by automatic annotation (unreviewed entries).

Sub-pathway: N(2)-acetyl-L-ornithine from L-glutamate
Step 2 of 4: acetylglutamate kinase (EC 2.7.2.8). Genes: argB (GBK04_15340, A0A7C9BI47)
  N-acetyl-L-glutamate + ATP = N-acetyl-L-glutamyl 5-phosphate + ADP [RHEA:14629]
Step 3 of 4: N-acetyl-gamma-glutamyl-phosphate reductase (EC 1.2.1.38). Genes: argC (GBK04_14650, A0A7C9BB30)
  N-acetyl-L-glutamate 5-semialdehyde + phosphate + NADP(+) = N-acetyl-L-glutamyl 5-phosphate + NADPH + H(+) [RHEA:21588]

Sub-pathway: carbamoyl phosphate from bicarbonate
Step 1 of 1: carbamoyl-phosphate synthase (glutamine-hydrolyzing) (EC 6.3.5.5). Genes: carA (GBK04_14380, A0A7C9FDC1)
  hydrogencarbonate + L-glutamine + 2 ATP + H2O = carbamoyl phosphate + L-glutamate + 2 ADP + phosphate + 2 H(+) [RHEA:18633]
  L-glutamine + H2O = L-glutamate + NH4(+) [RHEA:15889]

Sub-pathway: L-arginine from L-ornithine and carbamoyl phosphate
Step 3 of 3: argininosuccinate lyase (EC 4.3.2.1). Genes: argH (GBK04_15305, A0A7C9FDF2)
  2-(N(omega)-L-arginino)succinate = fumarate + L-arginine [RHEA:24020]

Not placed at a step:
Member: N-succinylornithine carbamoyltransferase (EC 2.1.3.11). Genes: argF' (GBK04_14660, A0A7C9F9F8)
  N(2)-succinyl-L-ornithine + carbamoyl phosphate = N(2)-succinyl-L-citrulline + phosphate + H(+) [RHEA:25884]
Other members. Genes: argG (GBK04_14645, A0A7C9BGP3)
